Organism: Zea mays Ms71
Source: MaizeGDB_E2P2_Ms71 E2P2 pathway table (computationally predicted pathway/genome database)

Reactions in order:
1. H+ + H2O + 2'-deoxycytidine => 2'-deoxyuridine + ammonium (EC 3.5.4.5)
   enzyme: cytidine deaminase, encoded by Zm00035ab160180, Zm00035ab375030
2. 2'-deoxyuridine + ATP => H+ + dUMP + ADP (EC 2.7.1.145, 2.7.1.21)
   no enzyme is linked to this step in the database
3. a 5,10-methylenetetrahydrofolate + dUMP => dTMP + a 7,8-dihydrofolate (EC 2.1.1.45)
   enzyme: thymidylate synthase, encoded by Zm00035ab115750, Zm00035ab175050, Zm00035ab185150
4. thymidine + ATP => H+ + dTMP + ADP (EC 2.7.1.145, 2.7.1.21)
   no enzyme is linked to this step in the database
5. 2'-deoxycytidine + a nucleoside triphosphate => dCMP + a nucleoside diphosphate + H+ (EC 2.7.1.74)
   enzyme: deoxycytidine kinase, encoded by Zm00035ab150660, Zm00035ab362040
   follows step 1

Genes (7): Zm00035ab160180, Zm00035ab375030, Zm00035ab115750, Zm00035ab175050, Zm00035ab185150, Zm00035ab150660, Zm00035ab362040

This is the pathway pyrimidine deoxyribonucleosides salvage

Identifier: PWY-7199
Pathway class: Pyrimidine Nucleotide Salvage
Linked pathways: dTMP -> pyrimidine deoxyribonucleotide phosphorylation; dCMP -> pyrimidine deoxyribonucleotide phosphorylation
Evidence in the reference record: computational

Summary (from the reference record of this pathway):
General Background Deoxyribonucleotides are synthesised de novo at the diphosphate level through reduction of the 2’-hydroxyl group of the corresponding ribonucleotides (see pyrimidine deoxyribonucleotides de novo biosynthesis I). This reduction is mediated by the key enzyme ribonucleoside-diphosphate reductase. The de novo synthesis of ribonucleotides is very expensive, and organisms have adapted to salvage potential precursors from their environment. Since nucleotides can not be imported into the cell due to the negative charge of the phosphate groups, salvage is limited to free bases and nucleosides. Salvage is very important for many types of organisms and cells. It has been shown that in quiescent or terminally differentiated mammalian cells, resting in the G0 phase, ribonucleotide reductase is not produced due to a block during transcription and the cells rely on salvage for deoxyribonucleotides for DNA repair [PMID 3044582, 1696835]. Similarly, the salvage pathway is the sole provider of deoxyribonucleotides to be used in DNA repair or mitochondrial DNA replication in G1 cells. Studies with the plant Arabidopsis thaliana showed that uracil salvage is necessary for early development [PMID 19563437] and that uridine salvage plays a crucial role in photoassimilate allocation and partioning [PMID 21828290]. The deoxyribonucleosides enter through the cell membrane by facilitated diffusion via a low affinity, high capacity, non-concentrative nucleoside carrier protein with a wide specificity, possessed by almost all animal cells [PMID 3048401]. The next step in the salvage pathway is the phosphorylation of the nucleosides to monophosphates. Once phosphorylation occurs, the nucleotides are trapped intracellularly due to their negative charge. About This Pathway Deoxyribonucleoside kinases salvage deoxyribonucleosides by phosphorylating them at the 5' position. The key enzymes in the salvage of pyrimidine deoxyribonucleosides are thymidine kinase (EC 2.7.1.21) (which also phosphorylates deoxyuridine) and deoxycytidine kinase (EC 2.7.1.74). This salvage pathway is well characterized in bacteria [PMID 402352], mammals [PMID 7494863], and plants [PMID 22897443]. Mammalian cells contain both of these kinases. In humans deoxycytidine kinase is encoded by the DCK gene, while two isozymes, encoded by TK1 and TK2, catalyze thymidine kinase activity [PMID 6281270, 8380161]. Arabidopsis thaliana posseses two thymidine kinase genes (TK1a and TK1b), and a broad substrate range deoxynucleoside kinase encoded by a single DNK gene that can phosphorylate both 2'-deoxyuridine and 2'-deoxycytidine [PMID 22897443]. Most eubacteria also employ this salvage pathway. However, some organisms, including Escherichia coli and Salmonella enterica enterica serovar Typhi, lack the enzyme that phosphorylates deoxycytidine. The yeast Saccharomyces cerevisiae does not have any deoxyribonucleoside kinases, and thus does not possess this pathway. In addition to these two kinases, the pathway also shows how 2'-deoxycytidine can be salvaged for the synthesis of deoxythymidine nucleotides. This is enabled by deamination to 2'-deoxyuridine, followed by phosphorylation by thymidine kinase to form dUMP. The latter can be converted directly to dTMP by the action of thymidylate synthase (EC 2.1.1.45).
